Organism: Streptomyces coryli. Proteins placed by automatic annotation (unreviewed entries).

Member: enoyl-[acyl-carrier-protein] reductase (NADH) (EC 1.3.1.9). Genes: fabI (G5C51_09785, A0A6G4TWN8)
  a 2,3-saturated acyl-[ACP] + NAD(+) = a (2E)-enoyl-[ACP] + NADH + H(+) [RHEA:10240]

Pathway: mycolic acid biosynthesis (lipid metabolism) in Streptomyces coryli.
